Predicted complex IFNA8-OMA1
Organism: Homo sapiens
Complex Portal accession: CPX-10589

Components:
IFNA8 (Interferon alpha-8, UniProt P32881)
OMA1 (Metalloendopeptidase OMA1, mitochondrial, UniProt Q96E52)

hu.MAP: huMAP3_05288.1
Evidence: machine learning method evidence used in automatic assertion (ECO:0008004)